Heme biosynthesis in Nitrospina watsonii 347

Genome GCF_946900835.1 (Other_Bacteria); 11 of 14 orthologous groups present.

- GlnS, Glutamyl-tRNA synthetase (COG0008; EC 6.1.1.17): QML71_RS10105 (WP_282011800.1, 468 aa), QML71_RS10125 (WP_282011804.1, 566 aa)
- HemA, Glutamyl-tRNA reductase (COG0373; EC 1.2.1.70): QML71_RS07265 (WP_282011258.1, 424 aa)
- HemL, Glutamate-1-semialdehyde aminotransferase (COG0001; EC 5.4.3.8): QML71_RS06565 (WP_282011118.1, 429 aa)
- HemB, Delta-aminolevulinic acid dehydratase (porphobilinogen synthase) (COG0113; EC 4.2.1.24): QML71_RS05950 (WP_282010996.1, 324 aa)
- HemC, Porphobilinogen deaminase (COG0181; EC 2.5.1.61): QML71_RS07260 (WP_282011257.1, 317 aa)
- HemD, Uroporphyrinogen-III synthase (COG1587; EC 4.2.1.75): QML71_RS01865 (WP_282010199.1, 509 aa)
- HemE, Uroporphyrinogen-III decarboxylase (COG0407; EC 4.1.1.37): QML71_RS12340 (WP_282012234.1, 346 aa)
- HemN, Coproporphyrinogen III oxidase, SAM-dependent (COG0635; EC 1.3.98.3): QML71_RS05040 (WP_282010818.1, 378 aa)
- HemY, Protoporphyrinogen IX oxidase (COG1232; EC 1.3.3.4): QML71_RS10475 (WP_282011870.1, 483 aa)
- HemH, Protoheme ferro-lyase (ferrochelatase) (COG0276; EC 4.99.1.1): QML71_RS12335 (WP_282012233.1, 314 aa)
- CysG2, Siroheme synthase (precorrin-2 oxidase/ferrochelatase domain) (COG1648; EC 1.3.1.76): QML71_RS06930 (WP_282011191.1, 219 aa)
Not found in this genome: HemF (COG0408), FldA (COG0716), HemJ (COG1981)
